Organism: Rickenella mellea. Proteins placed by automatic annotation (unreviewed entries).

Member: tRNA (guanine(46)-N(7))-methyltransferase (EC 2.1.1.33). Genes: TRM8 (BD410DRAFT_794154, A0A4Y7PT29)
  guanosine(46) in tRNA + S-adenosyl-L-methionine = N(7)-methylguanosine(46) in tRNA + S-adenosyl-L-homocysteine [RHEA:42708]
Other members. Genes: BD410DRAFT_786672 (A0A4Y7Q9E0)

Pathway: N(7)-methylguanine-tRNA biosynthesis (trna modification) in Rickenella mellea.
